# Flagellar assembly - Ammonifex degensii
KEGG pathway adg02040
Organism: Ammonifex degensii (Prokaryotes > Bacteria > Clostridia > Ammonifex)
Projected from a reference pathway through KEGG orthologs, so not all of it need apply to this organism.
Class: Cellular Processes > Cell motility

Genes:
* Adeg_2045: flagellar hook-basal body complex subunit FliE [K02408]
* Adeg_2044: flagellar M-ring protein FliF [K02409]
* Adeg_2043: flagellar motor switch protein FliG [K02410]
* Adeg_2042: Flagellar assembly protein FliH/Type III secretion system HrpE [K02411]
* Adeg_2041: flagellar protein export ATPase FliI [K02412; EC 7.4.2.8]
* Adeg_2040: flagellar export protein FliJ [K02413]
* Adeg_2039: flagellar hook-length control protein [K02414]
* Adeg_2036: flagellar basal body-associated protein FliL [K02415]
* Adeg_2018: flagellar motor switch protein FliM [K02416]
* Adeg_2017: CheC, inhibitor of MCP methylation / FliN fusion protein [K02417]
* Adeg_2035: surface presentation of antigens (SPOA) protein [K02417]
* Adeg_2034: flagellar biosynthetic protein FliO [K02418]
* Adeg_2033: flagellar biosynthetic protein FliP [K02419]
* Adeg_2032: flagellar biosynthetic protein FliQ [K02420]
* Adeg_2031: type III secretion system inner membrane R protein [K02421]
* Adeg_2029: flagellar biosynthesis protein FlhA [K02400]
* Adeg_2030: flagellar biosynthetic protein FlhB [K02401]
* Adeg_2047: flagellar basal-body rod protein FlgB [K02387]
* Adeg_2046: flagellar basal-body rod protein FlgC [K02388]
* Adeg_2038: flagellar hook capping protein [K02389]
* Adeg_2037: fagellar hook-basal body protein [K02390]
* Adeg_2023: fagellar hook-basal body protein [K02391]
* Adeg_0248: flagellar hook-associated protein FlgK [K02396]
* Adeg_0249: flagellar hook-associated protein 3 [K02397]
* Adeg_0251: flagellin domain protein [K02406]
* Adeg_0254: flagellar hook-associated 2 domain protein [K02407]
* Adeg_0255: flagellar protein FliS [K02422]
* Adeg_0239: MotA/TolQ/ExbB proton channel [K02556]
* Adeg_0238: OmpA/MotB domain protein [K02557]
* Adeg_0245: anti-sigma-28 factor, FlgM [K02398]
* Adeg_1726: RNA polymerase, sigma 70 subunit, RpoD subfamily [K03086]
* Adeg_1618: RNA polymerase, sigma 54 subunit, RpoN [K03092]
* Adeg_2025: RNA polymerase, sigma 28 subunit, FliA/WhiG [K02405]
